# Proteasome - Pelecanus crispus (Dalmatian pelican)
KEGG pathway pcri03050
Organism: Pelecanus crispus (Dalmatian pelican) (Eukaryotes > Animals > Birds > other Neoaves)
Projected from a reference pathway through KEGG orthologs, so not all of it need apply to this organism.
Class: Genetic Information Processing > Folding, sorting and degradation

## Genes
  PSMD3 (104028625): 26S proteasome non-ATPase regulatory subunit 3 [K03033]
  PSMD9 (104028912): 26S proteasome non-ATPase regulatory subunit 9 [K06693]
  PSMD12 (104033778): 26S proteasome non-ATPase regulatory subunit 12 [K03035]
  PSMD11 (104035745): 26S proteasome non-ATPase regulatory subunit 11 [K03036]
  PSMD6 (104031613): 26S proteasome non-ATPase regulatory subunit 6 [K03037]
  PSMD7 (104028811): 26S proteasome non-ATPase regulatory subunit 7 [K03038]
  PSMD13 (104030630): 26S proteasome non-ATPase regulatory subunit 13 [K03039]
  PSMD14 (104031272): 26S proteasome non-ATPase regulatory subunit 14 [K03030]
  SEM1 (104025155): 26S proteasome complex subunit DSS1 [K10881]
  PSMD4 (104026918): LOW QUALITY PROTEIN: 26S proteasome non-ATPase regulatory subunit 4 [K03029]
  PSMD2 (104024000): 26S proteasome non-ATPase regulatory subunit 2 [K03028]
  PSMD1 (104023897): 26S proteasome non-ATPase regulatory subunit 1 [K03032]
  ADRM1 (104033036): proteasomal ubiquitin receptor ADRM1 isoform X1 [K06691]
  PSMC2 (104025105): 26S protease regulatory subunit 7 [K03061]
  PSMC1 (104027959): 26S protease regulatory subunit 4 [K03062]
  PSMC5 (104031554): 26S protease regulatory subunit 8 [K03066]
  PSMC6 (104036126): 26S protease regulatory subunit 10B [K03064]
  PSMC3 (104032874): 26S protease regulatory subunit 6A [K03065]
  PSME3 (104024959): proteasome activator complex subunit 3 [K06698]
  PSME4 (104034773): proteasome activator complex subunit 4 [K06699]
  PSMA6 (104025872): proteasome subunit alpha type-6 isoform X1 [K02730; EC 3.4.25.1]
  PSMA2 (104025244): proteasome subunit alpha type-2 [K02726; EC 3.4.25.1]
  PSMA4 (104031186): proteasome subunit alpha type-4 [K02728; EC 3.4.25.1]
  PSMA7 (104034644): proteasome subunit alpha type-7 [K02731; EC 3.4.25.1]
  PSMA5 (104038544): proteasome subunit alpha type-5 [K02729; EC 3.4.25.1]
  PSMA1 (104034751): proteasome subunit alpha type-1 [K02725; EC 3.4.25.1]
  PSMA3 (104032070): proteasome subunit alpha type-3 [K02727; EC 3.4.25.1]
  PSMB7 (104036626): proteasome subunit beta type-7 [K02739; EC 3.4.25.1]
  PSMB3 (104026240): proteasome subunit beta type-3 [K02735; EC 3.4.25.1]
  PSMB2 (104031590): proteasome subunit beta type-2 [K02734; EC 3.4.25.1]
  PSMB1 (104037418): proteasome subunit beta type-1 [K02732; EC 3.4.25.1]
  PSMB4 (104039220): proteasome subunit beta type-4 [K02736; EC 3.4.25.1]
  IFNG (104028074): interferon gamma [K04687]
  PSMF1 (104038727): proteasome inhibitor PI31 subunit [K06700]
  POMP (104039160): proteasome maturation protein [K11599]
